Organism: Aureispira CCB-E, genome GCF_031326345.1 (Bacteroidota); 12 of 21 orthologous groups of one pathway present.

- SUI1, Translation initiation factor 1 (eIF-1/SUI1) (COG0023): QP953_RS24720 (WP_309553263.1, 113 aa)
- TufA, Translation elongation factor EF-Tu, a GTPase (COG0050): QP953_RS28190 (WP_052596876.1, 396 aa)
- Pth, Peptidyl-tRNA hydrolase (COG0193; EC 3.1.1.29): QP953_RS00535 (WP_081909518.1, 231 aa)
  an N-acyl-L-alpha-aminoacyl-tRNA + H2O = an N-acyl-L-amino acid + a tRNA + H(+)
- PrfA, Protein chain release factor RF1 (COG0216): QP953_RS27740 (WP_052597022.1, 357 aa)
- Efp, Translation elongation factor P (EF-P)/translation initiation factor 5A (eIF-5A) (COG0231): QP953_RS24265 (WP_052597499.1, 188 aa)
- Tsf, Translation elongation factor EF-Ts (COG0264): QP953_RS00720 (WP_052595662.1, 279 aa)
- InfC, Translation initiation factor IF-3 (COG0290): QP953_RS19025 (WP_052599349.1, 198 aa)
- InfA, Translation initiation factor IF-1 (COG0361): QP953_RS00305 (WP_052595504.1, 72 aa)
- FusA, Translation elongation factor EF-G, a GTPase (COG0480): QP953_RS00420 (WP_309553630.1, 709 aa)
- InfB, Translation initiation factor IF-2, a GTPase (COG0532): QP953_RS02240 (WP_309553823.1, 1007 aa)
- PrfB, Protein chain release factor PrfB (COG1186): QP953_RS13550 (WP_156039855.1, 361 aa)
- PrfC, Peptide chain release factor RF-3 (COG4108): QP953_RS02195 (WP_309553818.1, 525 aa)
Not found in this genome: SUI2 (COG1093), GCD2 (COG1184), eRF1 (COG1503), GCD7 (COG1601), TIF6 (COG1976), EFB1 (COG2092), SelB (COG3276), TEF1 (COG5256), GCD11 (COG5257)

Pathway or system: Translation factors.
